EMBL GEMs Streptomyces monomycini NRRL B 24309, a genome-scale metabolic model of Streptomyces monomycini NRRL B 24309: subsystems with one or two reactions
The model file names no subsystems; reactions are grouped by the subsystem or pathway that their identifiers have in BiGG, VMH, KEGG or MetaCyc, so a group may be only a fragment of its pathway.

Glycolysis
1. Dehydrogluconokinase (2DHGLCK), EC 2.7.1.13
   ATP + 2 H+ + 2-Dehydro-D-gluconate -> ADP + 6-Phospho-2-dehydro-D-gluconate  (cytosol)
   Genes: WP_050502558.1
2. Phosphogluconate 2 dehydrogenase (PGLCNDH), EC 1.1.1.43
   NADPH + 6-Phospho-2-dehydro-D-gluconate <-> 6-Phospho-D-gluconate + 2 H+ + NADP+  (cytosol)
   Genes: WP_030019167.1

Benzoate degradation
1. 3-oxoadipyl-CoA thiolase (3OXCOAT), EC 2.3.1.174
   CoA + 3-Oxoadipyl-CoA -> Acetyl-CoA + Succinyl-CoA  (cytosol)
   Genes: WP_030022736.1 or WP_050502565.1

Urea cycle and metabolism of amino groups
1. 4-Aminobutyraldehyde:NAD+ oxidoreductase (4ABUTD), EC 1.2.1.3
   4-Aminobutanal + H2O + NADP+ -> 4-Aminobutanoate + 2 H+ + NADPH  (cytosol)
   Genes: WP_030019589.1

Aminosugars metabolism
1. Phosphoacetylglucosamine mutase (ACGAMPM), EC 5.4.2.3
   N-Acetyl-D-glucosamine 6-phosphate <-> N-Acetyl-D-glucosamine 1-phosphate  (cytosol)
   Genes: WP_030016968.1

Nucleotides
1. Adenylate kinase (d form) (ADKd)
   DAMP + DATP <-> 2 DADP  (cytosol)
   Genes: WP_030016977.1
2. Sulfate adenylyltransferase (SADT), EC 2.7.7.4
   ATP + H+ + Sulfate -> Adenosine 5'-phosphosulfate + Diphosphate  (cytosol)
   Genes: WP_030018853.1 and WP_050502231.1

Purine synthesis
1. Adenosine kinase (ADNK3)
   Adenosine + GTP -> AMP + GDP + H+  (cytosol)
   Genes: WP_030022066.1
2. Adenosine kinase (ADNK4)
   Adenosine + DGTP -> AMP + DGDP + H+  (cytosol)
   Genes: WP_030022066.1

Thiamine metabolism
1. 4 amino 5 hydroxymethyl 2 methylpyrimidine synthetase (AHMMPS)
   5-amino-1-(5-phospho-D-ribosyl)imidazole + 2 H+ -> 4-Amino-5-hydroxymethyl-2-methylpyrimidine + Glycolaldehyde + Phosphate  (cytosol)
   Genes: WP_030022917.1
2. Thiaminase (TMN), EC 3.5.99.2
   H2O + Thiamin -> 4-Amino-5-hydroxymethyl-2-methylpyrimidine + 4-Methyl-5-(2-hydroxyethyl)-thiazole + H+  (cytosol)
   Genes: WP_050502254.1

Coenzymes and prosthetic groups
1. 4 amino 5 hydroxymethyl 2 methylpyrimidine synthetase (AHMMPS_1)
   5-amino-1-(5-phospho-D-ribosyl)imidazole + H2O -> 4-Amino-5-hydroxymethyl-2-methylpyrimidine + Glycolaldehyde + 0.5 O2 + Phosphate  (cytosol)
   Genes: WP_030022917.1
2. Biotin synthase (BTS_1), EC 2.8.1.6
   Dethiobiotin + 2 Sulfur -> Biotin + H+ + Hydrogen sulfide  (cytosol)
   Genes: WP_030017653.1

IMP Biosynthesis
1. Phosphoribosylaminoimidazole carboxylase (AIRCr), EC 4.1.1.21
   5-amino-1-(5-phospho-D-ribosyl)imidazole + CO2 <-> 5-amino-1-(5-phospho-D-ribosyl)imidazole-4-carboxylate + H+  (cytosol)
   Genes: (WP_030021668.1 and WP_030021669.1) or (WP_030021668.1 and WP_033038453.1)

Tryptophan metabolism
1. Aldehyde dehydrogenase (indole-3-acetaldehyde, NAD) (ALDD20x), EC 1.2.1.3
   H2O + NAD+ + Indole 3 acetaldehyde -> 2 H+ + NADH + Indole 3 acetate  (cytosol)
   Genes: WP_030022482.1
2. Tryptophan transaminase (TRPTA), EC 2.6.1.27
   2-Oxoglutarate + L-Tryptophan <-> L-Glutamate + Indolepyruvate  (cytosol)
   Genes: WP_030017677.1 or WP_030018525.1 or WP_030019618.1 or WP_030020470.1 or WP_030024611.1

Purine metabolism
1. Allantoin transport in via proton symport (ALLTNt2r)
   Allantoin [extracellular space] + H+ [extracellular space] <-> Allantoin [cytosol] + H+ [cytosol]
2. Nucleoside diphosphate kinase  ATPIDP (NDPK9), EC 2.7.4.6
   ATP + IDP -> ADP + ITP  (cytosol)
   Genes: WP_030019527.1 or WP_030020177.1 or WP_030020539.1

Ubiquinone Biosynthesis
1. S-adenosylmethione:2-demthylmenaquinone methyltransferase (menaquinone 8) (AMMQT8)
   2-Demethylmenaquinone 8 + S-Adenosyl-L-methionine + H+ -> S-Adenosyl-L-homocysteine + Menaquinol 8  (cytosol)
   Genes: WP_030017994.1

Urea cycle/amino group metabolism
1. Arginase (ARGN), EC 3.5.3.1
   L-Arginine + H2O -> Ornithine + Urea  (cytosol)
   Genes: WP_030020451.1

Alternate Carbon and Nitrogen source, Amines and Polyamines Metabolism
1. Betaine-aldehyde dehydrogenase (BETALDHy), EC 1.2.1.8
   Betaine aldehyde + H2O + NADP+ -> Glycine betaine + 2 H+ + NADPH  (cytosol)
   Genes: WP_030022747.1
2. CHOLINE-SULFATASE-RXN (CHOLSH), EC 3.1.6.6
   H2O + Choline sulfate -> Choline + H+ + Sulfate  (cytosol)

Cellulose Metabolism
1. Cellobiose phosphorylase (CEPA), EC 2.4.1.20
   Phosphate + Cellobiose <-> D-Glucose 1-phosphate + D-Glucose  (cytosol)

Other function
1. Choline dehydrogenase  FAD dependent (CHOLD2), EC 1.1.99.1
   Choline + FAD -> Betaine aldehyde + FADH2  (cytosol)
   Genes: WP_050502343.1

Transport, ABC system
1. Choline sulfate ABC transporter (CHOLSabc)
   ATP [cytosol] + H2O [cytosol] + Choline sulfate [periplasm] -> ADP [cytosol] + H+ [cytosol] + Phosphate [cytosol] + Choline sulfate [cytosol]
   Genes: WP_030019211.1 and WP_030025052.1 and WP_030025054.1

Folate biosynthesis
1. Dihydroneopterin aldolase (DHNPA_1)
   Dihydroneopterin -> Glycolaldehyde + 2 Amino 4 hydroxy 6 hydroxymethyl 7 8 dihydropteridine  (cytosol)
   Genes: WP_030019216.1
2. PABB, EC 2.6.1.85
   Chorismate + Ammonium -> 4-amino-4-deoxychorismate + H2O  (cytosol)
   Genes: WP_078624625.1

UTP/CTP de novo Synthesis
1. DHORD3, EC 1.3.3.1
   (S)-Dihydroorotate + Menaquinone 6 <-> Orotate + Menaquinol 6  (cytosol)
   Genes: WP_030024542.1

Phenylacetyl-CoA pathway
1. 1,2-Dihydroxy-1,2-dihydrophenylacetyl-CoA Hydratase/Isomerase/Ketothiolase complex (DHPACCOAHIT)
   CoA + 2 H2O + 1,2-Dihydroxy-1,2-dihydrophenylacetyl-CoA -> (3S)-3-Hydroxyadipyl-CoA + Acetyl-CoA + H+ + H2  (cytosol)
   Genes: WP_030023811.1 and WP_050502565.1 and WP_050502769.1

Riboflavin metabolism
1. GTP cyclohydrolase II (GTPCII)
   GTP + 3 H2O -> Formate + 2 H+ + Diphosphate + 2 5 Diamino 6 hydroxy 4 5 phosphoribosylamino pyrimidine  (cytosol)
   Genes: WP_030017414.1
2. Diaminohydroxyphosphoribosylaminopyrimidine deaminase (DHPPDA)
   H+ + H2O + 2 5 Diamino 6 hydroxy 4 5 phosphoribosylamino pyrimidine -> 5-Amino-6-(5'-phosphoribosylamino)uracil + Ammonium  (cytosol)
   Genes: WP_033036999.1

Methane metabolism
1. Formate dehydrogenase (FDH), EC 1.2.1.2
   Formate + NAD+ -> CO2 + NADH  (cytosol)
   Genes: WP_030020500.1 and WP_030020998.1

Iron uptake and metabolism
1. Flavodoxin reductase (NADPH) (FLDR2)
   2 Flavodoxin semi oxidized + NADPH -> 2 Flavodoxin reduced + H+ + NADP+  (cytosol)

Respiratory chain
1. FRDO, EC 1.18.1.2
   NADP+ + Reduced ferredoxin <-> H+ + NADPH + Oxidized ferredoxin  (cytosol)
   Genes: WP_030022205.1 and WP_030022206.1
2. LDH D1 (LDH_D1)
   D-Lactate + Menaquinone 6 -> Pyruvate + Menaquinol 6  (cytosol)
   Genes: WP_050502222.1

One carbon pool by folate
1. Glycine cleavage complex (GCCb), EC 2.1.2.10
   5,6,7,8-Tetrahydrofolate + S Aminomethyldihydrolipoylprotein -> 5,10-Methylenetetrahydrofolate + Ammonium + Dihydrolipolprotein  (cytosol)
   Genes: WP_030018264.1 or (WP_030018264.1 and WP_030022771.1)

Calvin cycle/Pentose phosphate pathway
1. Glyoxalase I; Ni-dependent (GLYOX_1), EC 4.4.1.5
   (R)-S-Lactoylglutathione <-> Reduced glutathione + Methylglyoxal  (cytosol)

Glutathione metabolism
1. Glutathione peridoxase (GTHPi), EC 1.11.1.9
   2 Reduced glutathione + Hydrogen peroxide -> Oxidized glutathione + 2 H2O  (cytosol)
   Genes: WP_030021876.1
2. 5-Oxoproline amidohydrolase (ATP-hydrolysing) (ir) (OPAH), EC 3.5.2.9
   ATP + 2 H2O + 5-Oxoproline -> ADP + L-Glutamate + H+ + Phosphate  (cytosol)
   Genes: WP_030018132.1

Terpenoid backbone biosynthesis
1. Hydroxymethylglutaryl-CoA lyase (HMGL), EC 4.1.3.4
   Hydroxymethylglutaryl CoA -> Acetoacetate + Acetyl-CoA  (cytosol)
   Genes: WP_030018895.1

ICIT transport
1. Isocitrate transport inout via proton symport (ICITt2)
   H+ [extracellular space] + Isocitrate [extracellular space] <-> H+ [cytosol] + Isocitrate [cytosol]
   Genes: WP_030023797.1

Channel-type facilitator
1. Potassium transport out via proton antiport (Kt3r)
   Potassium [cytosol] + H+ [extracellular space] -> H+ [cytosol] + Potassium [extracellular space]
   Genes: WP_030017528.1 or WP_030017530.1
2. Nitrite transport, extracellular (NARK)
   Nitrite [cytosol] -> Nitrite [extracellular space]
   Genes: WP_078624741.1

Photosynthesis
1. Mehler reaction (MEHLER), EC 1.6.3.2
   H+ + NADPH + 0.5 O2 -> H2O + NADP+  (cytosol)
   Genes: WP_078624481.1

Inositol phosphate metabolism
1. Myo Inositol 1 phosphate synthase (MI1PS), EC 5.5.1.4
   D-Glucose 6-phosphate -> 1D-myo-Inositol 1-phosphate  (cytosol)
   Genes: WP_030017080.1

1 2 Propanediol Catabolism
1. Methylmalonate-semialdehyde dehydrogenase (propanol) (MMSAD2), EC 1.2.1.87
   CoA + NAD+ + Propanal <-> H+ + NADH + Propanoyl-CoA  (cytosol)
   Genes: WP_030020803.1

Inositol Metabolism
1. Methylmalonate-semialdehyde dehydrogenase (malonic semialdehyde) (MMSAD3), EC 1.2.1.27
   CoA + Malonate semialdehyde + NAD+ -> Acetyl-CoA + CO2 + NADH  (cytosol)
   Genes: WP_030018942.1 or WP_030020803.1

Sugar Metabolism
1. MOTS
   Maltoheptaose -> Maltooligosyltrehalose  (cytosol)
   Genes: WP_030024437.1
2. MOTH
   H2O + Maltooligosyltrehalose -> Maltopentaose + Trehalose  (cytosol)
   Genes: WP_078624662.1

Energy Metabolism
1. NADH dehydrogenase (NADHDH)
   3 H+ [cytosol] + NADH [cytosol] + Ubiquinone [cytosol] -> NAD+ [cytosol] + 2 H+ [extracellular space] + Ubiquinol [cytosol]
   Genes: WP_030023002.1
2. Succinate dehydrogenase cytochrome b (SUCD3)
   FADH2 + Ubiquinone -> FAD + Ubiquinol  (cytosol)
   Genes: WP_030020824.1

NAD Metabolism
1. Nicotinate-mononucleotide adenylyltransferase (NADS2), EC 6.3.5.1
   ATP + Deamino-NAD+ + L-Glutamine + H2O -> AMP + L-Glutamate + H+ + NAD+ + Diphosphate  (cytosol)
   Genes: WP_030018254.1
2. Nicotinamide ribonucleotide phosphohydrolase (NMNHYD), EC 3.1.3.5
   H2O + NMN -> Phosphate + N Ribosylnicotinamide C11H15N2O5  (cytosol)

Nicotinate and nicotinamide metabolism
1. NAPRTase (NAPRT), EC 2.4.2.11
   H+ + Nicotinate + 5-Phospho-alpha-D-ribose 1-diphosphate -> Nicotinate D-ribonucleotide + Diphosphate  (cytosol)
   Genes: WP_030023762.1

Other
1. Ammomnium proton dissociation (NH3c)
   H+ + Ammonia <-> Ammonium  (cytosol)
   Genes: none (spontaneous)

Biomass and maintenance functions
1. Nucleoside-triphosphatase (ATP) (NTP1), EC 3.6.4.9
   ATP + H2O -> ADP + H+ + Phosphate  (cytosol)
   Genes: WP_030017429.1 or WP_030018812.1 or WP_030025039.1
2. ATP maintenance requirement (ATPM), EC 3.6.1.15, 3.6.1.3, 3.6.1.5
   ATP + H2O -> ADP + H+ + Phosphate  (cytosol)
   Genes: none (spontaneous)

Nitrite metabolism
1. NTRARz
   Nitrate + Reduced thioredoxin -> H2O + Nitrite + Oxidized thioredoxin  (cytosol)
   Genes: WP_030020693.1

Photorespiration/Glyoxylate Degredation
1. Oxalate decarboxylase (OXADC), EC 4.1.1.2
   H+ + Oxalate -> CO2 + Formate  (cytosol)
   Genes: WP_030023349.1

Gluconeogenesis
1. Pyruvate dehydrogenase (lipoamide) (PDHa), EC 1.2.4.1
   H+ + Pyruvate + Lipoamide -> CO2 + S-Acetyldihydrolipoamide  (cytosol)
   Genes: WP_030017873.1 and WP_030017876.1
2. Pyruvate dehydrogenase (dihydrolipoamide) reversible (PDHbr), EC 2.3.1.12
   CoA + S-Acetyldihydrolipoamide <-> Acetyl-CoA + Dihydrolipoamide  (cytosol)
   Genes: WP_030017792.1

Phenylalanine metabolism
1. Phenylacetyl-CoA oxygenase/reductase (PHACOAOR)
   H2 + O2 + Phenylacetyl-CoA -> 1,2-Dihydroxy-1,2-dihydrophenylacetyl-CoA  (cytosol)
   Genes: WP_030017802.1 and WP_030017804.1 and WP_030017806.1 and WP_030017807.1 and WP_078623962.1

Respiration
1. Polyphosphate kinase (PPK2r)
   ATP + Diphosphate -> ADP + Inorganic triphosphate  (cytosol)
   Genes: WP_030021021.1 or WP_050502154.1
2. Polyphosphate kinase (PPKr)
   ATP + Phosphate -> ADP + Diphosphate  (cytosol)
   Genes: WP_050502154.1

CoA Biosynthesis
1. 4'-Phosphopantothenate:L-cysteine ligase (PPNCL3), EC 6.3.2.5
   D-4'-Phosphopantothenate + ATP + L-Cysteine -> N-((R)-4-Phosphopantothenoyl)-L-cysteine + AMP + H+ + Diphosphate  (cytosol)
   Genes: WP_030024549.1

Vitamin B6 metabolism
1. Pyridoxine oxidase (PYDXNO), EC 1.4.3.5
   O2 + Pyridoxine -> Hydrogen peroxide + Pyridoxal  (cytosol)
   Genes: WP_030016963.1 or WP_033037646.1

Pyridoxine Metabolism
1. Pyridoxal oxidase (PYDXO), EC 1.4.3.5
   2 Hydrogen peroxide + Pyridoxamine -> 2 H2O + Ammonium + 0.5 O2 + Pyridoxal  (cytosol)
   Genes: WP_033037646.1

Alternate Carbon source
1. Raffinose hydrolase (RAFHpp), EC 3.2.1.26
   H2O + Raffinose -> D-Fructose + Melibiose  (periplasm)

Secondary transporters
1. D sorbitol transport in via proton symport (SBTt2)
   H+ [extracellular space] + D-Sorbitol [extracellular space] -> H+ [cytosol] + D-Sorbitol [cytosol]

Cofactor Metabolism
1. SHCHCS
   Isochorismate + Succinic semialdehyde -> 2-Succinyl-6-hydroxy-2,4-cyclohexadiene-1-carboxylate + Pyruvate  (cytosol)
2. SHCHF2
   Fe2+ + Sirohydrochlorin 2 -> 2 H+ + Siroheme  (cytosol)
   Genes: WP_030017275.1

Alanine, aspartate and glutamate metabolism
1. Serine-pyruvate aminotransferase (SPTc), EC 2.6.1.51
   Pyruvate + L-Serine <-> L-Alanine + Hydroxypyruvate  (cytosol)
   Genes: WP_030017098.1

Oxidoreduction of electron transfer metabolites
1. Succinyl-coA reductase (NADPH) (SSCOARy), EC 1.2.1.76
   H+ + NADPH + Succinyl-CoA <-> CoA + NADP+ + Succinic semialdehyde  (cytosol)
   Genes: WP_030017332.1

Lipopolysaccharide biosynthesis
1. DTDP-4-dehydrorhamnose reductase (TDPDRRr), EC 1.1.1.133
   DTDP-L-rhamnose + NADP+ <-> DTDP-4-dehydro-6-deoxy-L-mannose + H+ + NADPH  (cytosol)

Cofactor and Prosthetic Group Metabolism
1. Hydrogen peroxide reductase (thioredoxin) (THIORDXi), EC 1.11.1.16
   Hydrogen peroxide + Reduced thioredoxin -> 2 H2O + Oxidized thioredoxin  (cytosol)
   Genes: (WP_030017069.1 and WP_030023733.1) or (WP_030023070.1 and WP_030023733.1) or (WP_030023396.1 and WP_030023733.1)

Aminosugar metabolism
1. UDP-N-acetyl-D-glucosamine 2-epimerase (Hydrolysis) (UAG2EMA), EC 5.1.3.7
   H2O + UDP-N-acetyl-D-glucosamine -> N-Acetyl-D-mannosamine + H+ + UDP  (cytosol)
   Genes: WP_030025379.1

UREA CYCLE
1. Urease (UREA), EC 3.5.1.5
   2 H+ + H2O + Urea -> CO2 + 2 Ammonium  (cytosol)
   Genes: WP_030017664.1 and WP_030017665.1 and WP_030017666.1